Pentose phosphate pathway in unclassified Prevotella (metagenomic species pangenome msp_1014)
Subsystem of Gut microbiome atlas model msp_1014, a genome-scale metabolic model of unclassified Prevotella (metagenomic species pangenome msp_1014). It holds 11 reactions.
The model file names no subsystems; reactions are grouped by the subsystem or pathway that their identifiers have in BiGG, VMH, KEGG or MetaCyc, so a group may be only a fragment of its pathway.

- Ribose 1-phosphate <=> ribose-5-phosphate in the cytosol. D-Ribose 1,5-phosphomutase (EC 5.4.2.2, 5.4.2.7), no gene assigned.
- ATP + ribose-5-phosphate => AMP + PRPP in the cytosol. ATP:D-ribose-5-phosphate pyrophosphotransferase (EC 2.7.6.1), no gene assigned.
- ribose-5-phosphate <=> D-Ribulose5-phosphate in the cytosol. D-Ribose-5-phosphate ketol-isomerase (EC 5.3.1.6), no gene assigned.
- D-Ribulose5-phosphate <=> D-Xylulose5-phosphate in the cytosol. D-Ribulose-5-phosphate 3-epimerase (EC 5.1.3.1), no gene assigned.
- ATP + 2-keto-3-deoxygluconate => ADP + 2-Keto-3-deoxy-6-phosphogluconate in the cytosol. ATP:2-dehydro-3-deoxy-D-gluconate 6-phosphotransferase (EC 2.7.1.45), no gene assigned.
- 2-Keto-3-deoxy-6-phosphogluconate <=> Pyruvate + Glyceraldehyde3-phosphate in the cytosol. 2-dehydro-3-deoxy-D-gluconate-6-phosphate (EC 4.1.2.14), no gene assigned.
- deoxyribose-5-phosphate <=> Acetaldehyde + Glyceraldehyde3-phosphate in the cytosol. 2-Deoxy-D-ribose-5-phosphate acetaldehyde-lyase (EC 4.1.2.4), no gene assigned.
- Glyceraldehyde3-phosphate + Sedoheptulose7-phosphate => ribose-5-phosphate + D-Xylulose5-phosphate in the cytosol. Sedoheptulose-7-phosphate:D-glyceraldehyde-3-phosphate (EC 2.2.1.1), no gene assigned.
- H2O + 6-phospho-D-glucono-1-5-lactone => H+ + 6-Phospho-D-gluconate in the cytosol. 6-Phospho-D-glucono-1,5-lactone lactonohydrolase (EC 3.1.1.31), no gene assigned.
- deoxyribose-1-phosphate <=> deoxyribose-5-phosphate in the cytosol. 2-Deoxy-D-ribose 1-phosphate 1,5-phosphomutase (EC 5.4.2.7), no gene assigned.
- ATP + Glycerate => ADP + 2-Phospho-D-glycerate in the cytosol. glycerate kinase (EC 2.7.1.31), no gene assigned.